Mureine biosynthesis in Lutimonas YSD2104

Genome GCF_030503675.1 (Bacteroidota); 11 of 11 orthologous groups present.

- MurA, UDP-N-acetylglucosamine enolpyruvyl transferase (COG0766; EC 2.5.1.7): QZH61_RS09725 (WP_302043137.1, 438 aa)
- MurB, UDP-N-acetylmuramate dehydrogenase (COG0812; 1.3.1.98): QZH61_RS10345 (WP_302043256.1, 334 aa)
- MurC, UDP-N-acetylmuramate-alanine ligase (COG0773; EC 6.3.2.8): QZH61_RS03785 (WP_302044982.1, 450 aa)
- MurD, UDP-N-acetylmuramoylalanine-D-glutamate ligase (COG0771; EC 6.3.2.9): QZH61_RS12475 (WP_302043652.1, 182 aa)
- MurE, UDP-N-acetylmuramyl tripeptide synthase (COG0769; EC 6.3.2.13): QZH61_RS12485 (WP_302043654.1, 487 aa)
- MurF, UDP-N-acetylmuramyl pentapeptide synthase (COG0770; EC 6.3.2.10): QZH61_RS04425 (WP_302045091.1, 426 aa)
- Rfe, UDP-N-acetylmuramyl pentapeptide phosphotransferase/UDP-N-acetylglucosamine-1-phosphate transferase (COG0472; EC 2.7.8.13): QZH61_RS04190 (WP_302045046.1, 399 aa), QZH61_RS12480 (WP_302043653.1, 410 aa)
- MurG, UDP-N-acetylglucosamine:LPS N-acetylglucosamine transferase (COG0707; EC 2.4.1.227): QZH61_RS12465 (WP_302043650.1, 363 aa)
- MurI, Glutamate racemase (COG0796; EC 5.1.1.3): QZH61_RS00800 (WP_302044424.1, 262 aa)
- DdlA, D-alanine-D-alanine ligase (COG1181; EC 6.3.2.4): QZH61_RS10235 (WP_302043235.1, 324 aa)
- Alr, Alanine racemase (COG0787; EC 5.1.1.1): QZH61_RS00295 (WP_302044329.1, 366 aa)
